Thiamine metabolism - Gavialis gangeticus (Gharial)
KEGG pathway ggn00730
Organism: Gavialis gangeticus (Gharial) (Eukaryotes > Animals > Reptiles > Crocodylia)
The steps and any description are KEGG's general ones. This genome's genes are matched to them by orthology.
Class: Metabolism > Metabolism of cofactors and vitamins

Reactions:
* Thiamin monophosphate => Thiamine. Thiamin monophosphate + H2O <=> Thiamine + Orthophosphate (R02135, EC 3.1.3.1, 3.1.3.2). Catalysed by alkaline phosphatase: ALPI (109287762), 109288068, ALPL (109293863); low molecular weight phosphotyrosine protein phosphatase: ACP1 (109300036).
* Thiamine => Thiamin diphosphate. ATP + Thiamine <=> AMP + Thiamin diphosphate (R00619, EC 2.7.6.2). Catalysed by thiamine pyrophosphokinase: TPK1 (109291890).
* Thiamin diphosphate => Thiamin monophosphate. Thiamin diphosphate + H2O <=> Thiamin monophosphate + Orthophosphate (R00615, EC 3.6.1.15). Catalysed by nucleoside-triphosphatase: NTPCR (109304696).
* Thiamin diphosphate => Thiamin triphosphate. Thiamin diphosphate + ADP <=> Thiamin triphosphate + AMP (R11319, EC 2.7.4.3). Catalysed by adenylate kinase: AK1 (109292902), AK8 (109292987), AK2 (109294099), AK7 (109299306), AK5 (109305325), AK4 (109305435).
* [Enzyme]-cysteine + L-Cysteine => [Enzyme]-S-sulfanylcysteine. [Enzyme]-cysteine + L-Cysteine <=> [Enzyme]-S-sulfanylcysteine + L-Alanine (R07460, EC 2.8.1.7). Catalysed by cysteine desulfurase: NFS1 (109293189).
